One subsystem of EMBL GEMs Thioclava atlantica 13D2W 2, a genome-scale metabolic model of Thioclava atlantica 13D2W 2: 11 reactions and 9 genes.
The model file names no subsystems; reactions are grouped by the subsystem or pathway that their identifiers have in BiGG, VMH, KEGG or MetaCyc, so a group may be only a fragment of its pathway.

1. Murein D,D-carboxypeptidase (murein5p3p) (periplasm), EC 3.4.16.4
   H2O + Two linked disacharide pentapeptide and tripeptide murein units (uncrosslinked, middle of chain) => D-Alanine + Two linked disacharide tetrapeptide and tripeptide murein units (uncrosslinked, middle of chain)  (periplasm)
   Genes: WP_038142588.1 or WP_038148335.1 or WP_081874998.1

2. Murein polymerizing transglycosylase
   2 Undecaprenyl-diphospho-N-acetylmuramoyl-(N-acetylglucosamine)-L-ala-D-glu-meso-2,6-diaminopimeloyl-D-ala-D-ala [cytosol] => 2 H+ [cytosol] + 2 Undecaprenyl diphosphate [cytosol] + Two linked disacharide pentapeptide murein units (uncrosslinked, middle of chain) [periplasm]
   Genes: WP_038146221.1 or WP_038146674.1 or WP_038147294.1 or (WP_038142681.1 and WP_038146674.1)

3. Murein crosslinking transpeptidase 1A:(A2pm->D-ala) (periplasm)
   Two linked disacharide pentapeptide murein units (uncrosslinked, middle of chain) => D-Alanine + Two disacharide linked murein units, pentapeptide crosslinked tetrapeptide (A2pm->D-ala) (middle of chain)  (periplasm)
   Genes: WP_038146674.1 or WP_038148295.1

4. Murein D,D-carboxypeptidase (murein5px4p) (periplasm), EC 3.4.16.4
   H2O + Two disacharide linked murein units, pentapeptide crosslinked tetrapeptide (A2pm->D-ala) (middle of chain) => D-Alanine + Two disacharide linked murein units, tetrapeptide corsslinked tetrapeptide (A2pm->D-ala) (middle of chain)  (periplasm)
   Genes: WP_038142588.1 or WP_038148335.1 or WP_081874998.1

5. Murein crosslinking transpeptidase 1B:(A2pm->A2pm) (periplasm)
   Two linked disacharide pentapeptide murein units (uncrosslinked, middle of chain) => D-Alanyl-D-alanine + Two disacharide linked murein units, pentapeptide corsslinked tripeptide (A2pm->A2pm) (middle of chain)  (periplasm)
   Genes: WP_038146674.1 or WP_038148295.1

6. Murein L,D-carboxypeptidase (murein5px3p) (periplasm), EC 3.4.17.13
   H2O + Two disacharide linked murein units, pentapeptide corsslinked tripeptide (A2pm->A2pm) (middle of chain) => D-Alanyl-D-alanine + Two disacharide linked murein units, tripeptide crosslinked tripeptide (A2pm->A2pm) (middle of chain)  (periplasm)

7. Murein D,D-carboxypeptidase (murein5p5p) (periplasm), EC 3.4.16.4
   H2O + Two linked disacharide pentapeptide murein units (uncrosslinked, middle of chain) => D-Alanine + Two linked disacharide pentapeptide and tetrapeptide murein units (uncrosslinked, middle of chain)  (periplasm)
   Genes: WP_038142588.1 or WP_038148335.1 or WP_081874998.1

8. Murein D,D-carboxypeptidase (murein5p4p) (periplasm), EC 3.4.16.4
   H2O + Two linked disacharide pentapeptide and tetrapeptide murein units (uncrosslinked, middle of chain) => D-Alanine + Two linked disacharide tetrapeptide murein units (uncrosslinked, middle of chain)  (periplasm)
   Genes: WP_038142588.1 or WP_038148335.1 or WP_081874998.1

9. Murein polymerizing transglycosylase 2 (three linked units)
   Undecaprenyl-diphospho-N-acetylmuramoyl-(N-acetylglucosamine)-L-ala-D-glu-meso-2,6-diaminopimeloyl-D-ala-D-ala [cytosol] + Two linked disacharide pentapeptide murein units (uncrosslinked, middle of chain) [periplasm] => H+ [cytosol] + Undecaprenyl diphosphate [cytosol] + Three linked disacharide pentapeptide murein units (uncrosslinked, middle of chain) [periplasm]
   Genes: WP_038146674.1 or WP_081874925.1 or (WP_038142681.1 and WP_038146674.1)

10. Murein crosslinking transpeptidase 1A:(A2pm->D-ala) (periplasm)
   Three linked disacharide pentapeptide murein units (uncrosslinked, middle of chain) => 2 D-Alanine + Three disacharide linked murein units (pentapeptide crosslinked tetrapeptide (A2pm->D-ala) tetrapeptide corsslinked tetrapeptide (A2pm->D-ala)) (middle of chain)  (periplasm)
   Genes: WP_038146674.1 or WP_038148295.1

11. Murein D,D-carboxypeptidase (murein5px4px4p) (periplasm), EC 3.4.16.4
   H2O + Three disacharide linked murein units (pentapeptide crosslinked tetrapeptide (A2pm->D-ala) tetrapeptide corsslinked tetrapeptide (A2pm->D-ala)) (middle of chain) => D-Alanine + Three disacharide linked murein units (tetrapeptide crosslinked tetrapeptide (A2pm->D-ala) & tetrapeptide corsslinked tetrapeptide (A2pm->D-ala)) (middle of chain)  (periplasm)
   Genes: WP_038142588.1 or WP_038148335.1 or WP_081874998.1

Genes: WP_038146674.1, WP_038148295.1, WP_038142588.1, WP_038148335.1, WP_081874998.1, WP_038146221.1, WP_038147294.1, WP_038142681.1, WP_081874925.1

Subsystem: Murein Biosynthesis